Lipoprotein biosynthesis (signal peptide cleavage) in Ruthenibacterium lactatiformans

Class: Protein modification. Proteins placed by automatic annotation (unreviewed entries).

Other members. Genes: lspA (TQ39_01755, A0A0D8J3R6)
